L-leucine degradation in Aspergillus turcosus

Class: Amino-acid degradation. Proteins placed by automatic annotation (unreviewed entries).

Sub-pathway: (S)-3-hydroxy-3-methylglutaryl-CoA from 3-isovaleryl-CoA
Step 2 of 3: methylcrotonoyl-CoA carboxylase (EC 6.4.1.4). Genes: CFD26_107337 (A0A3R7FU31), CFD26_104522 (A0A421D4H0)
  3-methylbut-2-enoyl-CoA + hydrogencarbonate + ATP = 3-methyl-(2E)-glutaconyl-CoA + ADP + phosphate + H(+) [RHEA:13589]

Not placed at a step:
Member: propionyl-CoA carboxylase (EC 6.4.1.3). Genes: CFD26_100120 (A0A3R7IAF7)
  butanoyl-CoA + hydrogencarbonate + ATP = (2S)-ethylmalonyl-CoA + ADP + phosphate + H(+) [RHEA:59520]
  propanoyl-CoA + hydrogencarbonate + ATP = (S)-methylmalonyl-CoA + ADP + phosphate + H(+) [RHEA:23720]
